CTP biosynthesis via salvage pathway in Athene cunicularia

Class: Pyrimidine metabolism. Proteins placed by automatic annotation (unreviewed entries).

Sub-pathway: CTP from cytidine
Step 1 of 3: uridine/cytidine kinase (EC 2.7.1.48). Genes: UCKL1 (A0A663MTP2), UCK1 (A0A663N0A1)
  uridine + ATP = UMP + ADP + H(+) [RHEA:16825]
  cytidine + ATP = CMP + ADP + H(+) [RHEA:24674]
Step 1 of 3: uridine/cytidine kinase (EC 2.7.1.48). Genes: UCK2 (A0A663LT77)
  cytidine + ATP = CMP + ADP + H(+) [RHEA:24674]
  uridine + ATP = UMP + ADP + H(+) [RHEA:16825]
